Organism: Allium sativum
Source: MapMan bin assignment (PLAZA 5.0)

Genes assigned to this bin (2):
- Asa3G04812
- Asa3G04811

MapMan bin: RNA processing > ribonuclease activities > RNA-dependent RNase P complex > component RPP29/POP4
Identifier: 16.6.3.4
Parent bin: RNA processing > ribonuclease activities > RNA-dependent RNase P complex
